# beta-Lactam resistance - Jeotgalibaca ciconiae
KEGG pathway jeh01501
Organism: Jeotgalibaca ciconiae (Prokaryotes > Bacteria > Bacilli > Jeotgalibaca)
Projected from a reference pathway through KEGG orthologs, so not all of it need apply to this organism.
Class: Human Diseases > Drug resistance: antimicrobial

## Interactions and regulation (reference wiring, genes placed by orthology)
  beta-Lactam antibiotics inhibits EJN90_12095 [mrcA], EJN90_13110 [pbp1b] and EJN90_10375 [pbp2A].

## Genes
  EJN90_04000: beta-hexosaminidase [K01207; EC 3.2.1.52]
  EJN90_04560: glycoside hydrolase family 3 protein [K01207; EC 3.2.1.52]
  EJN90_05845: beta-hexosaminidase [K01207; EC 3.2.1.52]
  EJN90_09445: glycoside hydrolase family 3 protein [K01207; EC 3.2.1.52]
  EJN90_09695: beta-hexosaminidase [K01207; EC 3.2.1.52]
  EJN90_12095: PBP1A family penicillin-binding protein [K05366; EC 2.4.99.28, 3.4.16.4]
  EJN90_13110: penicillin-binding protein [K03693]
  EJN90_10375: PBP1A family penicillin-binding protein [K12555; EC 2.4.99.28, 3.4.16.4]
